Ribosome 50S subunit in Leisingera methylohalidivorans DSM 14336 MB2

Genome GCF_000511355.1 (Alphaproteobacteria); 33 of 33 orthologous groups present.

- RplA, Ribosomal protein L1 (COG0081): METH_RS00940 (WP_024088521.1, 232 aa)
- RplB, Ribosomal protein L2 (COG0090): METH_RS01035 (WP_024088538.1, 280 aa)
- RplC, Ribosomal protein L3 (COG0087): METH_RS01005 (WP_024088531.1, 234 aa)
- RplD, Ribosomal protein L4 (COG0088): METH_RS01010 (WP_024088532.1, 205 aa)
- RplE, Ribosomal protein L5 (COG0094): METH_RS01095 (WP_024088548.1, 187 aa)
- RplF, Ribosomal protein L6P/L9E (COG0097): METH_RS01110 (WP_024088551.1, 177 aa)
- RplI, Ribosomal protein L9 (COG0359): METH_RS09075 (WP_024090148.1, 204 aa)
- RplJ, Ribosomal protein L10 (COG0244): METH_RS00950 (WP_024088523.1, 172 aa)
- RplK, Ribosomal protein L11 (COG0080): METH_RS00935 (WP_024088520.1, 141 aa)
- RplL, Ribosomal protein L7/L12 (COG0222): METH_RS00955 (WP_024088524.1, 123 aa)
- RplM, Ribosomal protein L13 (COG0102): METH_RS09615 (WP_024090265.1, 152 aa)
- RplN, Ribosomal protein L14 (COG0093): METH_RS01085 (WP_005621870.1, 122 aa)
- RplO, Ribosomal protein L15 (COG0200): METH_RS01140 (WP_024088557.1, 156 aa)
- RplP, Ribosomal protein L16/L10AE (COG0197): METH_RS01055 (WP_024088541.1, 137 aa)
- RplQ, Ribosomal protein L17 (COG0203): METH_RS01170 (WP_024088563.1, 142 aa)
- RplR, Ribosomal protein L18 (COG0256): METH_RS01115 (WP_024088552.1, 119 aa)
- RplS, Ribosomal protein L19 (COG0335): METH_RS00460 (WP_024088427.1, 124 aa)
- RplT, Ribosomal protein L20 (COG0292): METH_RS02340 (WP_024088794.1, 121 aa)
- RplU, Ribosomal protein L21 (COG0261): METH_RS08375 (WP_024090012.1, 184 aa)
- RplV, Ribosomal protein L22 (COG0091): METH_RS01045 (WP_024088540.1, 126 aa)
- RplW, Ribosomal protein L23 (COG0089): METH_RS01015 (WP_024088533.1, 98 aa)
- RplX, Ribosomal protein L24 (COG0198): METH_RS01090 (WP_024088547.1, 101 aa)
- RplY, Ribosomal protein L25 (general stress protein Ctc) (COG1825): METH_RS15405 (WP_024091407.1, 213 aa)
- RpmA, Ribosomal protein L27 (COG0211): METH_RS00965 (WP_024088526.1, 1414 aa), METH_RS08380 (WP_024090013.1, 89 aa)
- RpmB, Ribosomal protein L28 (COG0227): METH_RS05080 (WP_024089350.1, 96 aa)
- RpmC, Ribosomal protein L29 (COG0255): METH_RS01075 (WP_024088545.1, 66 aa)
- RpmD, Ribosomal protein L30/L7E (COG1841): METH_RS01125 (WP_024088554.1, 62 aa)
- RpmE, Ribosomal protein L31 (COG0254): METH_RS00455 (WP_024088426.1, 73 aa)
- RpmF, Ribosomal protein L32 (COG0333): METH_RS10410 (WP_008558107.1, 68 aa)
- RpmG, Ribosomal protein L33 (COG0267): METH_RS05680 (WP_008554190.1, 55 aa)
- RpmH, Ribosomal protein L34 (COG0230): METH_RS01370 (WP_008554144.1, 44 aa)
- RpmI, Ribosomal protein L35 (COG0291): METH_RS02335 (WP_014873788.1, 66 aa)
- RpmJ, Ribosomal protein L36 (COG0257): METH_RS00270 (WP_005648635.1, 41 aa)
